Pathway: Prodigiosin biosynthesis - Streptomyces armeniacus
KEGG pathway sarm00333
Organism: Streptomyces armeniacus (Prokaryotes > Bacteria > Actinomycetota > Streptomyces)
Genes are placed on KEGG's reference pathway by orthology. The organism may not use every step.
Class: Metabolism > Biosynthesis of other secondary metabolites

[Reactions]
- L-Proline => L-Prolyl-[pcp]. L-Proline + Peptidyl-carrier protein + ATP <=> L-Prolyl-[pcp] + AMP + Diphosphate (R06746, EC 6.2.1.53). Catalysed by L-proline---[L-prolyl-carrier protein] ligase: DVA86_03345.
- L-Prolyl-[pcp] => Pyrrole-2-carbonyl-[pcp]. L-Prolyl-[pcp] + 2 Electron-transferring flavoprotein <=> Pyrrole-2-carbonyl-[pcp] + 2 Reduced electron-transferring flavoprotein (R06747, EC 1.3.8.14). Catalysed by L-prolyl-PCP dehydrogenase: DVA86_03340, DVA86_18290.
- 4-Hydroxy-2,2'-bipyrrole-5-carbaldehyde => 4-Methoxy-2,2'-bipyrrole-5-carbaldehyde. 4-Hydroxy-2,2'-bipyrrole-5-carbaldehyde + S-Adenosyl-L-methionine <=> 4-Methoxy-2,2'-bipyrrole-5-carbaldehyde + S-Adenosyl-L-homocysteine (R11670, EC 2.1.1.-). Catalysed by 4-hydroxy-2,2'-bipyrrole-5-carbaldehyde O-methyltransferase: DVA86_21620.
- trans-2-Octenal => (S)-3-Acetyloctanal. Pyruvate + trans-2-Octenal <=> (S)-3-Acetyloctanal + CO2 (R11141, EC 2.2.1.12). Catalysed by 3-acetyloctanal synthase: DVA86_21600.
- Malonyl-CoA => Dodecanoyl-[acyl-carrier protein]. Malonyl-CoA + Acetyl-CoA <=> Dodecanoyl-[acyl-carrier protein] (R11671). Catalysed by 3-oxoacyl-[acyl-carrier protein] reductase: DVA86_03530, DVA86_07625, DVA86_07795, DVA86_10790, fabG (DVA86_13730), DVA86_16840, DVA86_17710, fabG (DVA86_17815), DVA86_19190, DVA86_26665; [acyl-carrier-protein] S-malonyltransferase: DVA86_14710, DVA86_14745, DVA86_18070.
